GDP-L-fucose biosynthesis via de novo pathway in Prosthecobacter vanneervenii

Class: Nucleotide-sugar biosynthesis. Proteins placed by automatic annotation (unreviewed entries).

Sub-pathway: GDP-L-fucose from GDP-alpha-D-mannose
Step 2 of 2: GDP-L-fucose synthase (EC 1.1.1.271). Genes: fcl (HNQ65_000509, A0A7W7Y7L3), fcl (HNQ65_004777, A0A7W7YFD5), fcl (HNQ65_000968, A0A7W8DIS5)
  GDP-beta-L-fucose + NADP(+) = GDP-4-dehydro-alpha-D-rhamnose + NADPH + H(+) [RHEA:18885]
